Pathway: Endocrine and other factor-regulated calcium reabsorption - Herpailurus yagouaroundi (jaguarundi)
KEGG pathway pyu04961
Organism: Herpailurus yagouaroundi (jaguarundi) (Eukaryotes > Animals > Mammals > Carnivora)
Projected from a reference pathway through KEGG orthologs, so not all of it need apply to this organism.
Class: Organismal Systems > Excretory system

Interactions and regulation (reference wiring, genes placed by orthology):
  PTH activates PTH1R.
  PTH1R activates 121019943 [GNAS]/121019944 [GNAS].
  121019943 [GNAS]/121019944 [GNAS] activates ADCY6/ADCY9.
  ADCY6/ADCY9 activates 3',5'-Cyclic AMP.
  3',5'-Cyclic AMP activates PRKACA/PRKACB.
  PRKACA/PRKACB activates TRPV5 by phosphorylation.
  Calcitriol binds VDR.
  VDR induces expression of TRPV5, CALB1 and SLC8A2/SLC8A3/SLC8A1.
  Estradiol-17beta binds ESR1.
  ESR1 induces expression of TRPV5, CALB1, ATP2B4 group (ATP2B4, ATP2B3, ATP2B1, ATP2B2) and SLC8A2/SLC8A3/SLC8A1.
  RAB11A binds TRPV5.
  TRPV5 binds RAB11A.
  KL activates ATP1A1 group (ATP1A1, ATP1B1, ATP1B2, ATP1B4, ATP1B3, FXYD2, 121015507 [ATP1A], 121015508 [ATP1A]).
  ATP1A1 group indirectly activates SLC8A2/SLC8A3/SLC8A1.
  KL activates TRPV5.
  121013601 [GNAQ] activates PLCB1 group (PLCB1, PLCB4, PLCB3, PLCB2).
  PLCB1 group activates Diacylglycerol.
  Diacylglycerol activates PRKCA/PRKCB/PRKCG.
  PRKCA/PRKCB/PRKCG activates TRPV5 by phosphorylation.
  Calcium cation binds CALB1.
  Calcium cation dissociates from CALB1.

Genes:
  KLK1 (121018990): kallikrein-1 [K01325; EC 3.4.21.35]
  DNM3 (121015029): dynamin-3 isoform X1 [K01528; EC 3.6.5.5]
  DNM1 (121035055): LOW QUALITY PROTEIN: dynamin-1 [K01528; EC 3.6.5.5]
  FXYD2 (121035451): sodium/potassium-transporting ATPase subunit gamma-like isoform X1 [K01538]
  121015507: sodium/potassium-transporting ATPase subunit alpha-2 [K01539; EC 7.2.2.13]
  121015508: sodium/potassium-transporting ATPase subunit alpha-4 [K01539; EC 7.2.2.13]
  ATP1A1 (121027760): sodium/potassium-transporting ATPase subunit alpha-1 [K01539; EC 7.2.2.13]
  ATP1B1 (121015055): sodium/potassium-transporting ATPase subunit beta-1 [K01540]
  ATP1B2 (121015983): sodium/potassium-transporting ATPase subunit beta-2 isoform X1 [K01540]
  ATP1B4 (121025392): protein ATP1B4 isoform X1 [K01540]
  ATP1B3 (121033760): sodium/potassium-transporting ATPase subunit beta-3 [K01540]
  PRKCA (121015308): protein kinase C alpha type isoform X1 [K02677; EC 2.7.11.13]
  PRKACA (121014090): LOW QUALITY PROTEIN: cAMP-dependent protein kinase catalytic subunit alpha [K04345; EC 2.7.11.11]
  PRKACB (121027378): cAMP-dependent protein kinase catalytic subunit beta isoform X1 [K04345; EC 2.7.11.11]
  PTH1R (121011122): parathyroid hormone receptor 1 [K04585]
  121019943: guanine nucleotide-binding protein G(s) subunit alpha isoform X1 [K04632]
  121019944: neuroendocrine secretory protein 55 [K04632]
  121013601: guanine nucleotide-binding protein G(q) subunit alpha isoform X1 [K04634]
  CLTA (121034669): clathrin light chain A isoform X1 [K04644]
  CLTB (121011434): clathrin light chain B isoform X1 [K04645]
  CLTCL1 (121023312): clathrin heavy chain 2 isoform X1 [K04646]
  CLTC (121044693): clathrin heavy chain 1 isoform X1 [K04646]
  TRPV5 (121028193): transient receptor potential cation channel subfamily V member 5 [K04974]
  PTH (121018193): parathyroid hormone [K05261]
  SLC8A2 (121018685): sodium/calcium exchanger 2 isoform X1 [K05849]
  SLC8A3 (121031984): sodium/calcium exchanger 3 isoform X1 [K05849]
  SLC8A1 (121044375): sodium/calcium exchanger 1 isoform X1 [K05849]
  ATP2B4 (121021567): plasma membrane calcium-transporting ATPase 4 isoform X1 [K05850; EC 7.2.2.10]
  ATP2B3 (121025071): plasma membrane calcium-transporting ATPase 3 [K05850; EC 7.2.2.10]
  ATP2B1 (121040647): plasma membrane calcium-transporting ATPase 1 isoform X1 [K05850; EC 7.2.2.10]
  ATP2B2 (121041261): plasma membrane calcium-transporting ATPase 2 isoform X1 [K05850; EC 7.2.2.10]
  PLCB1 (121012476): 1-phosphatidylinositol 4,5-bisphosphate phosphodiesterase beta-1 isoform X1 [K05858; EC 3.1.4.11]
  PLCB4 (121012479): 1-phosphatidylinositol 4,5-bisphosphate phosphodiesterase beta-4 isoform X1 [K05858; EC 3.1.4.11]
  PLCB3 (121023937): 1-phosphatidylinositol 4,5-bisphosphate phosphodiesterase beta-3 isoform X1 [K05858; EC 3.1.4.11]
  PLCB2 (121041495): 1-phosphatidylinositol 4,5-bisphosphate phosphodiesterase beta-2 isoform X1 [K05858; EC 3.1.4.11]
  RAB11A (121041860): ras-related protein Rab-11A [K07904]
  ADCY6 (121038647): adenylate cyclase type 6 isoform X1 [K08046; EC 4.6.1.1]
  ADCY9 (121019600): adenylate cyclase type 9 [K08049; EC 4.6.1.1]
  VDR (121038664): vitamin D3 receptor isoform X1 [K08539]
  ESR1 (121013301): estrogen receptor isoform X1 [K08550]
  AP2A1 (121018795): AP-2 complex subunit alpha-1 isoform X1 [K11824]
  AP2A2 (121022799): AP-2 complex subunit alpha-2 isoform X1 [K11824]
  AP2B1 (121017109): AP-2 complex subunit beta isoform X1 [K11825]
  AP2M1 (121034075): AP-2 complex subunit mu isoform X1 [K11826]
  AP2S1 (121018667): AP-2 complex subunit sigma isoform X1 [K11827]
  KL (121012648): klotho [K14756; EC 3.2.1.31]
  CALB1 (121042675): calbindin [K14757]
  PRKCB (121019369): protein kinase C beta type isoform X1 [K19662; EC 2.7.11.13]
  PRKCG (121018827): protein kinase C gamma type isoform X1 [K19663; EC 2.7.11.13]
  DNM2 (121013989): dynamin-2 isoform X1 [K23484; EC 3.6.5.5]
